# RNA processing > organelle machinery > ribonuclease activities > endoribonuclease (RNase E)

Organism: Zoysia japonica ssp. nagirizaki
Source: MapMan bin assignment (PLAZA 5.0)

Genes assigned to this bin (1):
- Zjn_sc00099.1.g00250.1.sm.mkhc

Identifier: 16.11.1.3
Parent bin: RNA processing > organelle machinery > ribonuclease activities
